xyloglucan biosynthesis

Organism: Setaria italica
Source: SetariaCyc table of 20230103 (computationally predicted pathway/genome database)

Reactions in order:
1. UDP-α-D-glucose + a 1,4-β-D-glucan => a 1,4-β-D-glucan + UDP (EC 2.4.1.168; RXN-12419)
   no enzyme is linked to this step in the database
2. a 1,4-β-D-glucan + UDP-α-D-xylose => a GXGG xylogulcan + UDP (EC 2.4.2.39; RXN-9461)
   enzyme: xyloglucan 6-xylosyltransferase, encoded by Seita.5G331000, Seita.9G435600, Seita.9G430600, Seita.9G430800, Seita.9G075000, Seita.9G430700, Seita.1G179300, Seita.1G281700, Seita.1G301000, Seita.6G095200, Seita.7G321700, Seita.7G321600, Seita.3G182800, Seita.8G145500, Seita.8G032300, Seita.8G145400, Seita.8G032400, Seita.8G145200, Seita.8G146000, Seita.8G145300, Seita.2G211800, Seita.2G024400, Seita.2G113400
3. a GXGG xylogulcan + 2 UDP-α-D-xylose => an XXXG xylogulcan + 2 UDP + 2 H+ (EC 2.4.2.39; RXN-12415)
   enzyme: xyloglucan 6-xylosyltransferase, encoded by Seita.5G331000, Seita.9G435600, Seita.9G430600, Seita.9G430800, Seita.9G075000, Seita.9G430700, Seita.1G179300, Seita.1G281700, Seita.1G301000, Seita.6G095200, Seita.7G321700, Seita.7G321600, Seita.3G182800, Seita.8G145500, Seita.8G032300, Seita.8G145400, Seita.8G032400, Seita.8G145200, Seita.8G146000, Seita.8G145300, Seita.2G211800, Seita.2G024400, Seita.2G113400
4. UDP-α-D-galactose + an XXXG xylogulcan => an XXLG xylogulcan + UDP (RXN-9462)
   enzyme: xyloglucan galactosyltransferase, encoded by Seita.5G035800, Seita.9G232100, Seita.9G328800, Seita.9G231700, Seita.9G077500, Seita.9G231900, Seita.9G232200, Seita.9G232000, Seita.9G542400, Seita.9G542600, Seita.9G232300, Seita.1G131700, Seita.7G206700, Seita.7G206800, Seita.4G233700, Seita.3G325700, Seita.3G095600
5. UDP-α-D-galactose + an XXLG xylogulcan => an XLLG xylogulcan + UDP (RXN-12418)
   no enzyme is linked to this step in the database
6. GDP-β-L-fucose + an XLLG xylogulcan => an XLFG xylogulcan + GDP + H+ (EC 2.4.1; RXN-9463)
   enzyme: α-1,2-fucosyltransferase, encoded by Seita.1G123400, Seita.1G330100, Seita.1G330200, Seita.1G123500, Seita.1G330300, Seita.1G330500, Seita.1G330400, Seita.7G116700, Seita.7G116900, Seita.7G116600, Seita.4G081400, Seita.4G081100, Seita.4G081200, Seita.4G081500, Seita.4G081300, Seita.4G081600, Seita.4G081700, Seita.4G081800, Seita.2G230700, Seita.2G104700, Seita.2G015400

Genes (61): Seita.5G331000, Seita.9G435600, Seita.9G430600, Seita.9G430800, Seita.9G075000, Seita.9G430700, Seita.1G179300, Seita.1G281700, Seita.1G301000, Seita.6G095200, Seita.7G321700, Seita.7G321600, Seita.3G182800, Seita.8G145500, Seita.8G032300, Seita.8G145400, Seita.8G032400, Seita.8G145200, Seita.8G146000, Seita.8G145300, Seita.2G211800, Seita.2G024400, Seita.2G113400, Seita.5G035800, Seita.9G232100, Seita.9G328800, Seita.9G231700, Seita.9G077500, Seita.9G231900, Seita.9G232200, Seita.9G232000, Seita.9G542400, Seita.9G542600, Seita.9G232300, Seita.1G131700, Seita.7G206700, Seita.7G206800, Seita.4G233700, Seita.3G325700, Seita.3G095600, Seita.1G123400, Seita.1G330100, Seita.1G330200, Seita.1G123500, Seita.1G330300, Seita.1G330500, Seita.1G330400, Seita.7G116700, Seita.7G116900, Seita.7G116600, Seita.4G081400, Seita.4G081100, Seita.4G081200, Seita.4G081500, Seita.4G081300, Seita.4G081600, Seita.4G081700, Seita.4G081800, Seita.2G230700, Seita.2G104700, Seita.2G015400

Identifier: PWY-5936
Pathway class: Polysaccharide Biosynthesis
Evidence in the reference record: experimental
References: PMID 17011813, 12837954, 12032363

Summary (from the reference record of this pathway):
General Background Xyloglucan is the major component of the hemicellulose in cell walls of dicotyledon type I and non-graminaceous monocotyledons plants. It also exists in some seeds of trees growing in the tropical zone. Xyloglucan interacts with cellulose microfibrils via hydrogen bonds to form a structural network that is assumed to play a key role in cell wall integrity. Cross-linking between the xyloglucan chains is a major factor in the stability of the resulting three-dimensional matrix. Xyloglucan has a backbone of β-1,4-linked glucose residues, most of which are substituted in C-6 by α-D-xylosyl residues [PMID 8252539]. Some of the xylosyl residues are further substituted by (1,2)-β-D-galactosyl residues, and some of the galactosyl residues are capped by (1,2)-α-L-fucose [PMID 12837954, 17011813]. A common terminology uses G for basic non-substituted glucosyl units within a xylosylglycan, X for glucose residues substituted by α-D-xylose, L for glucose residues substituted by α-D-xylose and β-D-galactose, and F for glucose residues substituted by α-D-xylose, β-D-galactose and α-L-fucose. Fucosyl residues are typically absent from seed xyloglucans but present on the xyloglucans in the vegatative portions of the same plant. Most xylosylglucans consist of repeating heptasaccharide XXXG units. The average molecular weight of xyloglucan is more than 50 000. About This Pathway The biosynthesis of xyloglucan is still not well understood. It is well established that xyloglucan is assembled within Golgi stacks and transported in Golgi-derived vesicles to the cell wall. The glucan synthase that is involved in xyloglucan synthesis is likely encoded by AT3G28180 gene, characterized from Nasturtium and Arabidopsis [PMID 17488821]. Three xyloglucan 6-xylosyltransferase enzymes that catalyze the transfer of xylose from UDP-α-D-xylose onto β(1,4)-linked glucan chains have been reported from Arabidopsis thaliana [PMID 12032363, 16982611, 18557833]. Two of the enzymes (AT3G62720 and AT4G02500) were shown to preferentially add one xylose to unsubstituted glucans at the second position from the non-reducing end. When using cellohexaose (GGGGGG), the preferred substrate, the enzymes produced mostly GGXGGG, with GGXXGG also formed after long incubations with a high substrate ratio [PMID 16982611]. While the activity of the third enzyme, AT1G74380, has not been well characterized, it has been shown that a mutant lacking it shows a reduced xyloglucan content [PMID 18557833]. A xyloglucan galactosyltransferase (AT2G20370) that attaches an α-L-D-galactose residue specifically to the third xylose residue within the XXXG core structure has been reported from Arabidopsis [PMID 12837954]. Other galactosyltransferases may be necessary for galactosylation of other opsitions [PMID 15020758]. Finally, the Arabidopsis xyloglucan α-1,2-fucosyltransferase (AT2G03220) that attaches an α-L-fucose residue to the third xylose residue within the XXXG core structure has been identified and characterized [PMID 11854459].
